Mycolic acid biosynthesis - Candidatus Bandiella euplotis
KEGG pathway bwf00074
Organism: Candidatus Bandiella euplotis (Prokaryotes > Bacteria > Alphaproteobacteria > Bandiella)
Projected from a reference pathway through KEGG orthologs, so not all of it need apply to this organism.
Only part of this genome's gene assignments is listed here.
Class: Metabolism > Lipid metabolism

Mycolic acids are alpha-alkyl, beta-hydroxy long-chain fatty acids, which are essential components of the cell walls of mycobacteria and related bacteria such as Nocardia and Rhodococcus. The structures of mycolic acids are composed of a meromycolic chain and an alpha-branch. Functional groups and carbon chain lengths vary depending on the genus, species and strain levels of bacteria. Corynebacteria also synthesize mycolic acids, called corynomycolic acids, which are shorter and less modified than mycobacterial mycolic acids. In mycobacteria, the biosynthetic pathway starts with de novo synthesis and elongation of fatty acids by FAS I and FAS II, respectively. FAS II products undergo further elongation, desaturation and modification to produce meromycolic acids, while carboxylation of very-long-chain acyl-CoA further elongated by FAS I yields carboxyacyl-CoA (alpha-branch). Mycolic beta-ketoester formed by condensation of the activated meromycolic chain and the carboxylated acyl chain, upon reduction, leads to the mature mycolate, TMM (trehalose monomycolate). Mycolyltransferase (Ag85) then catalyzes the transfer of a mycolate from TMM to the cell wall arabinogalactan and to other TMMs to form mAGP and TDM (trehalose dimycolate), respectively.

Reactions:
- Malonyl-CoA + Acyl-carrier protein => Malonyl-[acyl-carrier protein]. Malonyl-CoA + Acyl-carrier protein <=> CoA + Malonyl-[acyl-carrier protein] (R01626, EC 2.3.1.39). Catalysed by [acyl-carrier-protein] S-malonyltransferase: Bandiella_01285.
- Apo-[acyl-carrier protein] => Acyl-carrier protein. CoA + Apo-[acyl-carrier protein] <=> Adenosine 3',5'-bisphosphate + Acyl-carrier protein (R01625, EC 2.7.8.7). Catalysed by holo-[acyl-carrier protein] synthase: Bandiella_00672.
